# Two-component system - Acidithiobacillus ferruginosus
KEGG pathway afer02020
Organism: Acidithiobacillus ferruginosus (Prokaryotes > Bacteria > other Pseudomonadota > Acidithiobacillus)
Projected from a reference pathway through KEGG orthologs, so not all of it need apply to this organism.
Only part of this genome's gene assignments is listed here.
Class: Environmental Information Processing > Signal transduction

Interactions and regulation (reference wiring, genes placed by orthology)
  Orthophosphate is linked to phoR (relation type not given).
  Nitrogen is linked to glnL (relation type not given).
  glnL activates ntrC by phosphorylation.
  ntrC induces expression of glnA.

Genes
  glnD (HF292_005900): [protein-PII] uridylyltransferase [K00990; EC 2.7.7.59]
  glnA (HF292_003055): glutamine synthetase [K01915; EC 6.3.1.2]
  nifA (HF292_006895): Nif-specific regulatory protein [K02584]
  phoR (HF292_006470): two-component system, OmpR family, phosphate regulon sensor histidine kinase PhoR [K07636; EC 2.7.13.3]
  glnL (HF292_012755): two-component system, NtrC family, nitrogen regulation sensor histidine kinase GlnL [K07708; EC 2.7.13.3]
  ntrC (HF292_012750): two-component system, NtrC family, nitrogen regulation response regulator GlnG [K07712]
